L-proline biosynthesis in Cellulosimicrobium funkei

Class: Amino-acid biosynthesis. Proteins placed by automatic annotation (unreviewed entries).

Sub-pathway: L-glutamate 5-semialdehyde from L-glutamate
Step 1 of 2: glutamate 5-kinase (EC 2.7.2.11). Genes: proB (SAMN05518682_2929, A0A1N6TUX5)
  L-glutamate + ATP = L-glutamyl 5-phosphate + ADP [RHEA:14877]
Step 2 of 2: glutamate-5-semialdehyde dehydrogenase (EC 1.2.1.41). Genes: proA (SAMN05518682_2928, A0A1N6TUM4)
  L-glutamate 5-semialdehyde + phosphate + NADP(+) = L-glutamyl 5-phosphate + NADPH + H(+) [RHEA:19541]

Sub-pathway: L-proline from L-glutamate 5-semialdehyde
Step 1 of 1: pyrroline-5-carboxylate reductase (EC 1.5.1.2). Genes: proC (SAMN05518682_0127, A0A1N6N4D4)
  L-proline + NADP(+) = (S)-1-pyrroline-5-carboxylate + NADPH + 2 H(+) [RHEA:14109]
  L-proline + NAD(+) = (S)-1-pyrroline-5-carboxylate + NADH + 2 H(+) [RHEA:14105]

Not placed at a step:
Other members. Genes: SAMN05518682_3436 (A0A1N6V600)
